Organism: Lupinus albus
Source: MapMan bin assignment (PLAZA 5.0)

Genes assigned to this bin (3):
- Lalb_Chr01g0023211
- Lalb_Chr07g0184111
- Lalb_Chr19g0124341

MapMan bin: Solute transport > channels > AMT family > ammonium transporter (AMT2/3)
Identifier: 24.3.4.2
Parent bin: Solute transport > channels > AMT family
